# Folate biosynthesis - Mycolicibacter minnesotensis
KEGG pathway mmin00790
Organism: Mycolicibacter minnesotensis (Prokaryotes > Bacteria > Actinomycetota > Mycolicibacter)
The steps and any description are KEGG's general ones. This genome's genes are matched to them by orthology.
Class: Metabolism > Metabolism of cofactors and vitamins

Tetrahydrofolate biosynthesis, GTP => THF (module M00126, partly present)
(1) GTP => Formamidopyrimidine nucleoside triphosphate. GTP + H2O <=> Formamidopyrimidine nucleoside triphosphate (R00428, EC 3.5.4.16). Catalysed by GTP cyclohydrolase IA: folE (MMIN_12920).
(2) Formamidopyrimidine nucleoside triphosphate => 2,5-Diaminopyrimidine nucleoside triphosphate. Formamidopyrimidine nucleoside triphosphate + H2O <=> 2,5-Diaminopyrimidine nucleoside triphosphate + Formate (R05046, EC 3.5.4.16). Catalysed by GTP cyclohydrolase IA: folE.
(3) 2,5-Diaminopyrimidine nucleoside triphosphate <=> 2,5-Diamino-6-(5'-triphosphoryl-3',4'-trihydroxy-2'-oxopentyl)-amino-4-oxopyrimidine (R05048, EC 3.5.4.16). Catalysed by GTP cyclohydrolase IA: folE.
(4) 2,5-Diamino-6-(5'-triphosphoryl-3',4'-trihydroxy-2'-oxopentyl)-amino-4-oxopyrimidine => 7,8-Dihydroneopterin 3'-triphosphate. 7,8-Dihydroneopterin 3'-triphosphate + H2O <=> 2,5-Diamino-6-(5'-triphosphoryl-3',4'-trihydroxy-2'-oxopentyl)-amino-4-oxopyrimidine (R04639, EC 3.5.4.16). Catalysed by GTP cyclohydrolase IA: folE.
(5) 7,8-Dihydroneopterin 3'-triphosphate => Dihydroneopterin phosphate. Reaction R04638. No gene is listed for this step.
(6) Dihydroneopterin phosphate => 7,8-Dihydroneopterin. Reaction R04621. No gene is listed for this step.
(7) 7,8-Dihydroneopterin => 6-(Hydroxymethyl)-7,8-dihydropterin. 7,8-Dihydroneopterin <=> Glycolaldehyde + 6-(Hydroxymethyl)-7,8-dihydropterin (R03504, EC 4.1.2.25). Catalysed by 7,8-dihydroneopterin aldolase/epimerase/oxygenase: folB (MMIN_12900).
(8) 6-(Hydroxymethyl)-7,8-dihydropterin => 6-Hydroxymethyl-7,8-dihydropterin diphosphate. ATP + 6-(Hydroxymethyl)-7,8-dihydropterin <=> AMP + 6-Hydroxymethyl-7,8-dihydropterin diphosphate (R03503, EC 2.7.6.3). Catalysed by 2-amino-4-hydroxy-6-hydroxymethyldihydropteridine diphosphokinase: folK (MMIN_12890).
(9) From the product of step 7: 6-(Hydroxymethyl)-7,8-dihydropterin => Dihydropteroate. 6-(Hydroxymethyl)-7,8-dihydropterin + 4-Aminobenzoate <=> Dihydropteroate + H2O (R03066, EC 2.5.1.15). Catalysed by dihydropteroate synthase: folP (MMIN_12910), folP2 (MMIN_28120).
(10) From the product of step 8: 6-Hydroxymethyl-7,8-dihydropterin diphosphate => Dihydropteroate. 6-Hydroxymethyl-7,8-dihydropterin diphosphate + 4-Aminobenzoate <=> Diphosphate + Dihydropteroate (R03067, EC 2.5.1.15). Catalysed by dihydropteroate synthase: folP, folP2.
(11) Dihydropteroate => Dihydrofolate. ATP + Dihydropteroate + L-Glutamate <=> ADP + Orthophosphate + Dihydrofolate (R02237, EC 6.3.2.12, 6.3.2.17). Catalysed by dihydrofolate synthase / folylpolyglutamate synthase: folC (MMIN_30610).
(12) Dihydrofolate <=> Tetrahydrofolate. Tetrahydrofolate + NAD+ <=> Dihydrofolate + NADH + H+ (R00936, EC 1.5.1.3). Catalysed by dihydrofolate reductase: folA (MMIN_02110). Alternatively: Tetrahydrofolate + NADP+ <=> Dihydrofolate + NADPH + H+ (R00939, EC 1.5.1.3). Catalysed by dihydrofolate reductase: folA.

Molybdenum cofactor biosynthesis, GTP => molybdenum cofactor (module M00880, partly present)
(1) GTP => (8S)-3',8-Cyclo-7,8-dihydroguanosine 5'-triphosphate. GTP + S-Adenosyl-L-methionine + Reduced acceptor <=> (8S)-3',8-Cyclo-7,8-dihydroguanosine 5'-triphosphate + 5'-Deoxyadenosine + L-Methionine + Acceptor (R09394, EC 4.1.99.22). Catalysed by GTP 3',8-cyclase: moaA2 (MMIN_24040).
(2) (8S)-3',8-Cyclo-7,8-dihydroguanosine 5'-triphosphate => Precursor Z. (8S)-3',8-Cyclo-7,8-dihydroguanosine 5'-triphosphate + H2O <=> Precursor Z + Diphosphate (R11372, EC 4.6.1.17). Catalysed by cyclic pyranopterin monophosphate synthase: moaC2 (MMIN_23990).
(3) Precursor Z => Molybdopterin. Precursor Z + 2 Thiocarboxy-[sulfur-carrier protein] <=> Molybdopterin + 2 Sulfur-carrier protein (R09395, EC 2.8.1.12). Catalysed by molybdopterin synthase catalytic subunit: moaE2 (MMIN_24010).
(4) Molybdopterin => Adenylated molybdopterin. Reaction R09726. No gene is listed for this step.
(5) Adenylated molybdopterin => Molybdoenzyme molybdenum cofactor. Adenylated molybdopterin + Molybdate <=> Molybdoenzyme molybdenum cofactor + AMP + H2O (R09735, EC 2.10.1.1). Catalysed by molybdopterin molybdotransferase: moeA2 (MMIN_21390), MMIN_25750.

Further reactions
- GTP => 2,5-Diamino-6-(5-phospho-D-ribosylamino)pyrimidin-4(3H)-one. GTP + 4 H2O <=> Formate + 2,5-Diamino-6-(5-phospho-D-ribosylamino)pyrimidin-4(3H)-one + 2 Orthophosphate (R00425, EC 3.5.4.25). Catalysed by 3,4-dihydroxy 2-butanone 4-phosphate synthase / GTP cyclohydrolase II: ribBA (MMIN_38860).
- 7,8-Dihydroneopterin => 7,8-Dihydroxanthopterin. 7,8-Dihydroneopterin + Oxygen <=> 7,8-Dihydroxanthopterin + Formate + Glycolaldehyde (R11037, EC 1.13.11.81). Catalysed by 7,8-dihydroneopterin aldolase/epimerase/oxygenase: folB.
- 7,8-Dihydroneopterin <=> 7,8-Dihydromonapterin (R11073, EC 5.1.99.8). Catalysed by 7,8-dihydroneopterin aldolase/epimerase/oxygenase: folB.
- Dihydrofolate <=> Folate. Dihydrofolate + NAD+ <=> Folate + NADH + H+ (R02235, EC 1.5.1.3). Catalysed by dihydrofolate reductase: folA.
- Folate => Tetrahydrofolate. Tetrahydrofolate + 2 NAD+ <=> Folate + 2 NADH + 2 H+ (R00937, EC 1.5.1.3). Catalysed by dihydrofolate reductase: folA.
- Tetrahydrofolate <=> THF-L-glutamate. ATP + Tetrahydrofolate + L-Glutamate <=> ADP + Orthophosphate + THF-L-glutamate (R00942, EC 6.3.2.17). Catalysed by dihydrofolate synthase / folylpolyglutamate synthase: folC.
- Folate => Tetrahydrofolate. Tetrahydrofolate + 2 NADP+ <=> Folate + 2 NADPH + 2 H+ (R00940, EC 1.5.1.3). Catalysed by dihydrofolate reductase: folA.
- Dihydrofolate <=> Folate. Dihydrofolate + NADP+ <=> Folate + NADPH + H+ (R02236, EC 1.5.1.3). Catalysed by dihydrofolate reductase: folA.
- 4a-Hydroxytetrahydrobiopterin => Dihydrobiopterin. 4a-Hydroxytetrahydrobiopterin <=> Dihydrobiopterin + H2O (R04734, EC 4.2.1.96). Catalysed by 4a-hydroxytetrahydrobiopterin dehydratase: MMIN_27830.
- 7,8-Dihydrobiopterin => Tetrahydrobiopterin. Tetrahydrobiopterin + NADP+ <=> 7,8-Dihydrobiopterin + NADPH + H+ (R11765, EC 1.5.1.3). Catalysed by dihydrofolate reductase: folA.
- Molybdoenzyme molybdenum cofactor => Guanylyl molybdenum cofactor. Molybdoenzyme molybdenum cofactor + GTP <=> Guanylyl molybdenum cofactor + Diphosphate (R11581, EC 2.7.7.77). Catalysed by molybdenum cofactor guanylyltransferase: mobA (MMIN_30550).
- Chorismate => 4-Amino-4-deoxychorismate. Chorismate + L-Glutamine <=> 4-Amino-4-deoxychorismate + L-Glutamate (R01716, EC 2.6.1.85). Catalysed by para-aminobenzoate synthetase component II: pabA (MMIN_17680); para-aminobenzoate synthetase component I: MMIN_25980.
- 4-Amino-4-deoxychorismate => 4-Aminobenzoate. 4-Amino-4-deoxychorismate <=> 4-Aminobenzoate + Pyruvate (R05553, EC 4.1.3.38). Catalysed by 4-amino-4-deoxychorismate lyase: MMIN_10810.
- THF-polyglutamate <=> THF-polyglutamate. ATP + THF-polyglutamate(n) + L-Glutamate <=> ADP + Orthophosphate + THF-polyglutamate(n+1) (R04241, EC 6.3.2.17). Catalysed by dihydrofolate synthase / folylpolyglutamate synthase: folC.
